L-alanine degradation II (to D-lactate)

Organism: Malus domestica
Source: MdomesticaCyc enzyme list, placed on PMN pathways by enzyme name (computationally predicted pathway/genome database)

Identifier: ALACAT2-PWY
Pathway class: L-alanine Degradation
Evidence in the reference record: computational

Summary (from the reference record of this pathway):
Summary from MetaCyc: Some anaerobic bacteria can ferment amino acids. [Clostridium] propionicum can ferment L-alanine as shown in this pathway and the associated pathway link. The amino group of L-alanine is transferred to 2-oxoglutarate, resulting in the formation of pyruvate and L-glutamate. 2-oxoglutarate is regenerated by NAD-dependent glutamate dehydrogenase, producing ammonia. pyruvate is reduced to (R)-lactate ((R)-lactate), which is subsequently reduced to propanoate. Pyruvate can also be oxidized to acetate and CO2 [PMID 6586495, 12603323, 11784332]. For information about the full pathway, see L-alanine fermentation to propanoate and acetate.

Reaction steps:
1. L-alanine + 2-oxoglutarate <=> pyruvate + L-glutamate (EC 2.6.1.2; ALANINE-AMINOTRANSFERASE-RXN)
   no enzyme is linked to this step in the database
2. L-glutamate + H2O + NAD+ => 2-oxoglutarate + ammonium + NADH + H+ (EC 1.4.1.2; GLUTAMATE-DEHYDROGENASE-RXN)
   enzyme: NAD-dependent glutamate dehydrogenase, encoded by MD01G1174400, MD04G1055700, MD05G1237100, MD06G1047200, MD06G1140900, MD07G1241100, MD10G1043700, MD12G1003600, MD13G1107100, MD14G1002500, MD15G1086100, MD15G1086200, MD00G1113900
3. pyruvate + NADH + H+ <=> (R)-lactate + NAD+ (EC 1.1.1.28; DLACTDEHYDROGNAD-RXN)
   no enzyme is linked to this step in the database
   follows step 1

Genes (13): MD01G1174400, MD04G1055700, MD05G1237100, MD06G1047200, MD06G1140900, MD07G1241100, MD10G1043700, MD12G1003600, MD13G1107100, MD14G1002500, MD15G1086100, MD15G1086200, MD00G1113900
